cokagem C.okamuranus carotenoid curated: thyroid hormone biosynthesis
Organism: Cladosiphon okamuranus
4 reactions and 5 genes.

- hydrogen peroxide + iodide + a [thyroglobulin]-L-tyrosine + H+ -> a [thyroglobulin]-3-iodotyrosine + 2 H2O in the cytosol. iodide peroxidase, encoded by (g18523.t1) or (g10012.t1) or (g17620.t1) or (g12704.t1) or (g17619.t1).
- iodide + a [thyroglobulin]-3-iodotyrosine + hydrogen peroxide + H+ -> a [thyroglobulin]-3,5-diiodotyrosine + 2 H2O in the cytosol. iodide peroxidase, encoded by (g18523.t1) or (g10012.t1) or (g17620.t1) or (g12704.t1) or (g17619.t1).
- a [thyroglobulin]-3,5-diiodotyrosine + hydrogen peroxide + a [thyroglobulin]-3-iodotyrosine -> a [thyroglobulin]-triiodothyronine + a [thyroglobulin]-aminoacrylate + 2 H2O in the cytosol. iodide peroxidase, encoded by (g18523.t1) or (g10012.t1) or (g17620.t1) or (g12704.t1) or (g17619.t1).
- 2 a [thyroglobulin]-3,5-diiodotyrosine + hydrogen peroxide -> 2 H2O + a [thyroglobulin]-L-thyroxine + a [thyroglobulin]-aminoacrylate in the cytosol. iodide peroxidase, encoded by (g18523.t1) or (g10012.t1) or (g17620.t1) or (g12704.t1) or (g17619.t1).